Organism: Tieghemostelium lacteum. Proteins placed by automatic annotation (unreviewed entries).

Sub-pathway: (R)-mevalonate from acetyl-CoA
Step 2 of 3: hydroxymethylglutaryl-CoA synthase (EC 2.3.3.10). Genes: DLAC_08029 (A0A151ZAZ2), DLAC_07036 (A0A151ZE52)
  acetoacetyl-CoA + acetyl-CoA + H2O = (3S)-3-hydroxy-3-methylglutaryl-CoA + CoA + H(+) [RHEA:10188]
Step 3 of 3: hydroxymethylglutaryl-CoA reductase (NADPH) (EC 1.1.1.34). Genes: DLAC_11190 (A0A151Z3I2), DLAC_04868 (A0A151ZJ45)
  (R)-mevalonate + 2 NADP(+) + CoA = (3S)-3-hydroxy-3-methylglutaryl-CoA + 2 NADPH + 2 H(+) [RHEA:15989]

Pathway: (R)-mevalonate biosynthesis (metabolic intermediate biosynthesis) in Tieghemostelium lacteum.
